One subsystem of Gut microbiome atlas model msp_0085, a genome-scale metabolic model of unclassified Eisenbergiella (metagenomic species pangenome msp_0085): 7 reactions.
The model file names no subsystems; reactions are grouped by the subsystem or pathway that their identifiers have in BiGG, VMH, KEGG or MetaCyc, so a group may be only a fragment of its pathway.

1. glutathione:NADP+ oxidoreductase, EC 1.6.4.2, 1.8.1.7
   NADPH + H+ + Oxidized glutathione => NADP + 2 GSH  (cytosol)

2. glutathione hydralase (periplasmic), EC 2.3.2.2, 3.4.11.4
   H2O + GSH <=> L-Glutamate + Cys-Gly  (cytosol)

3. membrane alanyl aminopeptidase, EC 3.4.11.2, 3.4.11.1, 3.4.11.23, 3.4.13.3
   H2O + Cys-Gly <=> Glycine + L-Cysteine  (cytosol)

4. Isocitrate:NADP+ oxidoreductase (decarboxylating), EC 1.1.1.42
   NADP + Isocitrate => NADPH + CO2 + 2-Oxoglutarate  (cytosol)

5. S-adenosylmethioninamine:cadaverine 3-aminopropyltransferase, EC 2.5.1.16
   S-Adenosylmethioninamine + Cadaverine => H+ + 5-Methylthioadenosine + Aminopropylcadaverine  (cytosol)

6. 2'-deoxyribonucleoside-diphosphate:tryparedoxin-disulfide, EC 1.17.4.1
   H2O + 2'-Deoxyribonucleoside diphosphate + Tryparedoxin disulfide => 2 H+ + Ribonucleoside diphosphate + Tryparedoxin  (cytosol)

7. 2'-deoxyribonucleoside-diphosphate:trypanothione-disulfide, EC 1.17.4.1
   TSH + Ribonucleoside diphosphate => H2O + TSST + 2'-Deoxyribonucleoside diphosphate  (cytosol)

Subsystem: Glutathione metabolism